GMP biosynthesis in Mycolicibacterium rutilum

Class: Purine metabolism. Proteins placed by automatic annotation (unreviewed entries).

Sub-pathway: GMP from XMP (L-Gln route)
Step 1 of 1: GMP synthase (glutamine-hydrolyzing) (EC 6.3.5.2). Genes: guaA (SAMN04489835_5736, A0A1H6M0E4)
  XMP + L-glutamine + ATP + H2O = GMP + L-glutamate + AMP + diphosphate + 2 H(+) [RHEA:11680]
